# Fluorobenzoate degradation - Rhizobium ruizarguesonis
KEGG pathway rrg00364
Organism: Rhizobium ruizarguesonis (Prokaryotes > Bacteria > Alphaproteobacteria > Rhizobium)
Genes are placed on KEGG's reference pathway by orthology. The organism may not use every step.
Class: Metabolism > Xenobiotics biodegradation and metabolism

Reactions
* 2-Bromomaleylacetate => 2-Maleylacetate. 2-Bromomaleylacetate + NADH + H+ <=> 2-Maleylacetate + NAD+ + Bromide (R07781, EC 1.3.1.32). Catalysed by maleylacetate reductase: J3P73_26400, J3P73_27945, J3P73_29810.
* Bromoxynil => 3,5-Dibromo-4-hydroxybenzamide. Bromoxynil + H2O <=> 3,5-Dibromo-4-hydroxybenzamide (R07780, EC 4.2.1.84). Catalysed by nitrile hydratase subunit alpha: J3P73_06520, nthA (J3P73_16540); nitrile hydratase subunit beta: J3P73_06515, nthB (J3P73_16535), J3P73_28995.
* 5-Fluoromuconolactone => 2-Maleylacetate. 5-Fluoromuconolactone + H2O <=> 2-Maleylacetate + Hydrofluoric acid (R08120, EC 3.1.1.45). Catalysed by carboxymethylenebutenolidase: J3P73_30585.
* 4-Fluoromuconolactone => 2-Maleylacetate. 4-Fluoromuconolactone + H2O <=> 2-Maleylacetate + Hydrofluoric acid (R08121, EC 3.1.1.45). Catalysed by carboxymethylenebutenolidase: J3P73_30585.
